One subsystem of EMBL GEMs Aliiroseovarius sediminilitoris DSM 29439, a genome-scale metabolic model of Aliiroseovarius sediminilitoris DSM 29439: 17 reactions and 10 genes.
The model file names no subsystems; reactions are grouped by the subsystem or pathway that their identifiers have in BiGG, VMH, KEGG or MetaCyc, so a group may be only a fragment of its pathway.

1. Adenosylhomocysteinase, EC 3.3.1.1
   S-Adenosyl-L-homocysteine + H2O <-> Adenosine + L-Homocysteine  (cytosol)
   Genes: WP_091427713.1

2. Methionine synthase, EC 2.1.1.13
   5-Methyltetrahydrofolate + L-Homocysteine -> H+ + L-Methionine + 5,6,7,8-Tetrahydrofolate  (cytosol)
   Genes: WP_091430295.1

3. Methionine adenosyltransferase, EC 2.5.1.6
   ATP + H2O + L-Methionine -> S-Adenosyl-L-methionine + Phosphate + Diphosphate  (cytosol)
   Genes: WP_091428465.1

4. Methionine g lyase, EC 4.4.1.11
   H2O + L-Methionine -> 2-Oxobutanoate + Ammonium + Methanethiol  (cytosol)
   Genes: WP_091429980.1

5. Methionine oxidation (spontaneous)
   Hydrogen peroxide + L-Methionine -> H2O + L-Methionine Sulfoxide  (cytosol)
   Genes: none (spontaneous)

6. L-methionine-S-oxide reductase, EC 1.8.4.14
   L-Methionine Sulfoxide + Reduced thioredoxin -> H2O + L-Methionine + Oxidized thioredoxin  (cytosol)
   Genes: WP_091430910.1 or WP_091430911.1

7. Methionine oxidation 2 (spontaneous)
   Hydrogen peroxide + L-Methionine -> H2O + L-methionine-R-sulfoxide  (cytosol)
   Genes: none (spontaneous)

8. L-methionine-R-sulfoxide reductase, EC 1.8.4.14
   L-methionine-R-sulfoxide + Reduced thioredoxin -> H2O + L-Methionine + Oxidized thioredoxin  (cytosol)
   Genes: WP_091430910.1

9. Homoserine O trans acetylase, EC 2.3.1.31
   Acetyl-CoA + L-Homoserine <-> CoA + O Acetyl L homoserine  (cytosol)
   Genes: WP_091429820.1 or WP_091430085.1

10. O acetylhomoserine  thiol  lyase, EC 2.5.1.49
   Hydrogen sulfide + O Acetyl L homoserine -> Acetate + H+ + L-Homocysteine  (cytosol)
   Genes: WP_091429820.1 or WP_091429980.1

11. Metb1, EC 2.5.1.48
   L-Cysteine + O Acetyl L homoserine -> Acetate + L-Cystathionine + H+  (cytosol)
   Genes: WP_091429980.1

12. Cystathionine g lyase, EC 4.4.1.1
   L-Cystathionine + H2O -> 2-Oxobutanoate + L-Cysteine + Ammonium  (cytosol)
   Genes: WP_091429980.1

13. O-succinylhomoserine lyase (L-cysteine), EC 2.5.1.48
   L-Cysteine + O-Succinyl-L-homoserine -> L-Cystathionine + H+ + Succinate  (cytosol)
   Genes: WP_091429980.1 or (WP_091429980.1 and WP_091431368.1)

14. Cystathionine b-lyase, EC 4.4.1.8
   L-Cystathionine + H2O -> L-Homocysteine + Ammonium + Pyruvate  (cytosol)
   Genes: WP_091428034.1 or WP_091429820.1 or WP_091429980.1

15. Homoserine O-succinyltransferase, EC 2.3.1.46
   L-Homoserine + Succinyl-CoA -> CoA + O-Succinyl-L-homoserine  (cytosol)
   Genes: WP_091430085.1

16. O-succinylhomoserine lyase (H2S), EC 2.5.1.48
   Hydrogen sulfide + O-Succinyl-L-homoserine -> H+ + L-Homocysteine + Succinate  (cytosol)
   Genes: WP_091429820.1 or WP_091429980.1

17. O succinylhomoserine lyase  elimination   reversible, EC 4.2.99.9
   H2O + O-Succinyl-L-homoserine -> 2-Oxobutanoate + H+ + Ammonium + Succinate  (cytosol)
   Genes: WP_091429980.1 or (WP_091429980.1 and WP_091431368.1)

Genes: WP_091427713.1, WP_091429820.1, WP_091429980.1, WP_091428034.1, WP_091430085.1, WP_091428465.1, WP_091430295.1, WP_091430910.1, WP_091430911.1, WP_091431368.1

Subsystem: Methionine Metabolism